Kangiella aquimarina DSMZ 16071
===============================

Carbohydrate-active enzymes of this genome, by CAZy family (locus or protein name [GenBank protein]).
Taxonomy ID: 261965
Lineage: cellular organisms; Bacteria; Pseudomonadati; Pseudomonadota; Gammaproteobacteria; Kangiellales; Kangiellaceae; Kangiella
Glycoside Hydrolases (GH) in 10 proteins; GlycosylTransferases (GT) in 16 proteins; Carbohydrate Esterases (CE) in 2 proteins; Carbohydrate-Binding Modules (CBM) in 5 proteins

GH3
  SR900_07795 (NagZ) [WQG84365.1]
GH23
  SR900_07105 [WQG84238.1]
  SR900_05485 [WQG86339.1]
  SR900_10585 (MltF) [WQG84908.1]
GH23+CBM50+CBM50+CBM50
  SR900_05220 [WQG86288.1]
GH103
  SR900_00425 (MltB) [WQG85361.1]
GHnc
  SR900_12250 [WQG85233.1]
  SR900_08595 (MltG) [WQG84523.1]
  SR900_00420 [WQG85360.1]
GT2
  SR900_01840 [WQG85637.1]
  SR900_02115 [WQG85691.1]
  SR900_08680 (PgaC) [WQG84540.1]
GT4
  SR900_10030 [WQG84798.1]
  SR900_10045 [WQG84801.1]
  SR900_10035 [WQG84799.1]
GT9
  SR900_03310 [WQG85920.1]
  SR900_03260 [WQG85910.1]
GT19
  SR900_05375 (LpxB) [WQG86317.1]
GT26
  SR900_10020 [WQG84796.1]
GT28
  SR900_11180 (MurG) [WQG85024.1]
GT30
  SR900_04780 (WaaA) [WQG86209.1]
GT51
  SR900_03720 [WQG86002.1]
  SR900_00215 (MrcB) [WQG85320.1]
GT119
  SR900_00430 (RodA) [WQG85362.1]
  SR900_11185 (FtsW) [WQG85025.1]
CE4+GH153
  SR900_08685 (PgaB) [WQG84541.1]
CE11
  SR900_11150 (LpxC) [WQG85019.1]
CBM50
  SR900_12040 [WQG85191.1]
  SR900_04760 [WQG86205.1]
  SR900_01965 [WQG85661.1]
  SR900_10315 [WQG84854.1]